One subsystem of Gut microbiome atlas model msp_0773, a genome-scale metabolic model of unclassified Clostridiales Family XIII. Incertae Sedis (metagenomic species pangenome msp_0773): 6 reactions.
The model file names no subsystems; reactions are grouped by the subsystem or pathway that their identifiers have in BiGG, VMH, KEGG or MetaCyc, so a group may be only a fragment of its pathway.

reaction | equation | compartment | EC | gene rule | PMID
Acetoacetyl-CoA:acetate CoA-transferase | Acetate + Acetoacetyl-CoA <=> Acetyl-CoA + Acetoacetate | cytosol | 2.8.3.8 | - | -
Lactoyl-CoA hydro-lyase | Lactoyl-CoA <=> H2O + Acrylyl-CoA | cytosol | 4.2.1.54 | - | -
Propanoyl-CoA:(acceptor) 2,3-oxidoreductase | Propionyl-CoA + Electron-transferring flavoprotein <=> Acrylyl-CoA + Reduced electron-transferring flavoprotein | cytosol | 1.3.99.3 | - | -
Acetyl-CoA:formate C-acetyltransferase | CoA + 2-Oxobutyrate => Formate + Propionyl-CoA | cytosol | 2.3.1.54 | - | -
acetyl-CoA:phosphate acetyltransferase | Phosphate + H+ + Propionyl-CoA <=> CoA + Propionyl phosphate | cytosol | 2.3.1.8 | - | -
ATP:acetate phosphotransferase | ADP + Propionyl phosphate => ATP + H+ + Propionate | cytosol | 2.7.2.1, 2.7.2.15 | - | -

Subsystem: Propanoate metabolism